A KEGG organism pathway
Organism: Sander lucioperca (pikeperch) (Eukaryotes > Animals > Fishes > other Teleostei)
The steps and any description are KEGG's general ones. This genome's genes are matched to them by orthology.

Interactions and regulation (reference wiring, genes placed by orthology):
- trh activates trhra group (trhra, trhr2, trhrb, 116043636 [TRHR]).
- trhra group activates gna11b group (gna11b, gna14a, gnb1a, gnb1b, gnb2, gnb3b, gnb3a, gnb5b, gnb5a, gng3, gng7, gng8, gng10, gng12a, gng12b, gng13a, gng13b, gngt1, gngt2b, 116056574 [GNAQ], 116062773 [GNAQ], 116055441 [GNA11], 116055393 [GNA15], 116055283 [GNB4], 116057568 [GNG2], 116051173 [GNG4], 116046247 [GNG5], 116055305 [GNG5], si:dkey-204f11.64, si:ch211-286b5.5, 116059592 [GNG12]).
- gna11b group activates plcb2 group (plcb2, plcb3, plcb1l, 116057948 [PLCB], 116061747 [PLCB]).
- nppa activates 116064632 [NPR1] and npr3.
- 116064632 [NPR1] activates 3',5'-Cyclic GMP.
- 3',5'-Cyclic GMP activates prkg2 group (prkg2, prkg3, 116055147 [PRKG1], 116050373 [PRKG2]).
- npr3 activates gnai3 group (gnai3, gnai2b, gnai1, gnao1a, gnao1b, gnb1a, gnb1b, gnb2, gnb3b, gnb3a, gnb5b, gnb5a, gng3, gng7, gng8, gng10, gng12a, gng12b, gng13a, gng13b, gngt1, gngt2b, 116041528 [GNAI], 116063082 [GNAI], 116055283 [GNB4], 116057568 [GNG2], 116051173 [GNG4], 116046247 [GNG5], 116055305 [GNG5], si:dkey-204f11.64, si:ch211-286b5.5, 116059592 [GNG12]).
- gnai3 group inhibits adcy2b group (adcy2b, adcy2a, adcy5, adcy7, adcy8, adcy9a, 116038182 [ADCY1], 116046040 [ADCY1], 116066254 [ADCY3], 116066597 [ADCY3], 116039341 [ADCY6], 116062169 [ADCY6], si:dkey-206f10.1, 116059342 [ADCY9]).
- adcy2b group activates 3',5'-Cyclic AMP.
- 3',5'-Cyclic AMP activates prkacab group (prkacab, prkacbb, prkacba, prkacaa).
- Urodilatin activates npr3 and 116064632 [NPR1].
- ghrh activates ghrhrl.
- ghrhrl activates gnas group (gnas, gnb1a, gnb1b, gnb2, gnb3b, gnb3a, gnb5b, gnb5a, gng3, gng7, gng8, gng10, gng12a, gng12b, gng13a, gng13b, gngt1, gngt2b, 116051389 [GNAS], 116055283 [GNB4], 116057568 [GNG2], 116051173 [GNG4], 116046247 [GNG5], 116055305 [GNG5], si:dkey-204f11.64, si:ch211-286b5.5, 116059592 [GNG12]).
- gnas group activates adcy2b group.
- sst5/sst1.1/sst1.2 activates sstr1b group (sstr1b, sstr2a, sst3b, sstr3a, sstr5, 116046909 [SSTR2], 116059418 [SSTR2], 116059590 [SSTR5]).
- sstr1b group activates gnai3 group.
- gnrh3/gnrh2 activates gnrhr4 group (gnrhr4, 116035468 [GNRHR], 116037646 [GNRHR], 116057032 [GNRHR], 116058511 [GNRHR]).
- gnrhr4 group activates gna11b group and gnas group.
- crhb group (crhb, ucn1, ucn3l, 116034132 [CRH], 116035392 [UCN2_3]) activates crhr1/crhr2/116061376 [CRHR1].
- crhr1/crhr2/116061376 [CRHR1] activates gna11b group, gnai3 group and gnas group.
- nppal group (nppal, nppcl, nppc, nppcl2) activates 116034786 [NPR2]/116055182 [NPR2]/116064516 [NPR2] and npr3.
- 116034786 [NPR2]/116055182 [NPR2]/116064516 [NPR2] activates 3',5'-Cyclic GMP.
- L-Noradrenaline/L-Adrenaline activates adra1ab group (adra1ab, adra1aa, adra1d, 118494100 [ADRA1A], 116055914 [ADRA1B], 116064454 [ADRA1B]), adra2a group (adra2a, adra2b, adra2c, adra2db, 116055356 [ADRA2A], 116041828 [ADRA2B], 116049034 [ADRA2C], 116067281 [ADRA2C]) and adrb1 group (adrb1, adrb2a, adrb3a, 116037077 [ADRB2]).
- adrb1 group activates gnas group and gnai3 group.
- adra2a group activates gnai3 group.
- adra1ab group activates gna11b group.
- hcrt activates hcrtr2.
- hcrtr2 activates gna11b group and gnas group.
- prlh2 activates prlh2r group (prlh2r, prlhr2a, 116035061 [PRLHR], si:dkey-202l22.3).
- prlh2r group activates gna11b group and gnai3 group.
- agt activates agtr1b and agtr2.
- agtr2 activates gnai3 group.
- gnai3 group activates nos1.
- agtr1b activates gna11b group.
- hamp group (hamp, 116035336 [HAMP], 116035337 [HAMP], 116035338 [HAMP], 116035345 [HAMP], 116035346 [HAMP], 116035363 [HAMP], 116035364 [HAMP], 116051206 [HAMP]) inhibits slc40a1/si:ch211-254p10.2.
- Dopamine activates drd1b group (drd1b, drd1a, drd5a, 116040592 [DRD1], 116056393 [DRD5], 116061138 [DRD5]), drd2a group (drd2a, drd2l, drd3, drd4a, drd4-rs, drd4b, 116062021 [DRD2]) and the complex of drd1b/drd1a/116040592 [DRD1] + drd2a/drd2l/116062021 [DRD2].
- drd2a group activates gnai3 group.
- drd1b group activates gnas group.
- drd1b/drd1a/116040592 [DRD1] activates gna11b group.
- drd1b/drd1a/116040592 [DRD1] binds drd2a/drd2l/116062021 [DRD2].
- pmchl/pmch activates mchr1a/mchr1b/mchr2b.
- mchr1a/mchr1b/mchr2b activates gna11b group and gnai3 group.
- oxt activates oxtra/oxtrb.
- oxtra/oxtrb activates gna11b group.
- avp activates avpr1aa/116047909 [AVPR1A] and avpr2b.1 group (avpr2b.1, avpr2aa, avpr2l, 116041737 [AVPR2], 116059357 [AVPR2]).
- avpr2b.1 group activates gna11b group.
- avpr1aa/116047909 [AVPR1A] activates gnas group.
- igf3/igf1/igf2b activates igf1ra/116057296 [IGF1R].
- igf1ra/116057296 [IGF1R] activates irs2a group (irs2a, irs2b, irs4b, si:ch73-335l21.1, si:ch211-284e13.4).
- irs2a group activates pik3cb group (pik3cb, pik3cd, pik3r2, pik3r3b, pik3r1, 116038100 [PIK3CA_B_D], 116046126 [PIK3CA_B_D], zgc:158659, 116045807 [PIK3R1_2_3], 116053059 [PIK3R1_2_3], 116056635 [PIK3R1_2_3]).
- insb/ins/116060396 [INS] activates insra/insrb.
- insra/insrb activates irs2a group.
- gcgb/116044513 [GCG] activates gcgrb/gcgra.
- gcgrb/gcgra activates gnas group and gna11b group.
- pdyn group (pdyn, pnocb, pnoca, 116040726 [PENK]) activates oprd1a group (oprd1a, oprd1b, oprk1, oprm1, oprl1, 116045350 [OPRK1]).
- oprd1a group activates gna11b group and gnai3 group.
- fshb group (fshb, tshba, cga, 116062135 [TSHB]) activates tshr/116041479 [TSHR].
- tshr/116041479 [TSHR] activates gnas group and gna11b group.
- smtla/gh1 activates ghrb/ghra/116044846 [GHR].
- ghrb/ghra/116044846 [GHR] activates jak2a/jak2b.
- jak2a/jak2b activates stat5a/116067487 [STAT5B].
- beta-Endorphin activates oprd1a group.
- 116054584 [IAPP] activates calcr group (calcr, ramp1, ramp2, 116044861 [RAMP1], 116047629 [RAMP1], 116061340 [RAMP1], 116046302 [RAMP3]).
- calcr group activates gnas group.
- epoa activates epor.
- epor activates jak2a/jak2b.
- ghrl activates ghsra.
- ghsra activates gnas group and gna11b group.
- cga activates fshr.
- fshr activates gnas group.
- 3',5'-Cyclic AMP activates rapgef3/rapgef4a/116037213 [RAPGEF4].
- lhb/cga/118493193 [LHB] activates lhcgr.
- lhcgr activates gnas group and gna11b group.
- alpha-Melanotropin/beta-Melanotropin/gamma-Melanotropin activates mc1r group (mc1r, mc2r, mc4r, 116035426 [MC5R]).
- mc1r group activates gnas group, gnai3 group and gna11b group.
- Corticotropin activates mc1r group.
- si:ch211-220m17.5/116051490 [GUCA2] activates gucy2cb/gucy2ca.
- gucy2cb/gucy2ca activates 3',5'-Cyclic GMP.
- ccka/cckb/116042980 [CCK] activates cckar/cckbra/cckbrb.
- cckar/cckbra/cckbrb activates gna11b group and gna12a group (gna12a, gna13b, gnb1a, gnb1b, gnb2, gnb3b, gnb3a, gnb5b, gnb5a, gng3, gng7, gng8, gng10, gng12a, gng12b, gng13a, gng13b, gngt1, gngt2b, 116061103 [GNA13], 116055283 [GNB4], 116057568 [GNG2], 116051173 [GNG4], 116046247 [GNG5], 116055305 [GNG5], si:dkey-204f11.64, si:ch211-286b5.5, 116059592 [GNG12]).
- gna12a group activates rhoab group (rhoab, rhoca, rhoaa, 116038421 [RHOA], 116041618 [RHOA]).
- gip activates gipr.
- gipr activates gnas group.
- prl2/prl/116038578 [PRL] activates prlra.
- prlra activates jak2a/jak2b.
- jak2a/jak2b activates stat3/stat5a/116067487 [STAT5B].
- Triiodothyronine activates thrab/thrb/116052925 [THRA].
- 116061787 [VIP] activates vipr1b group (vipr1b, ghrhrb, vipr2, 116046249 [VIPR1], 116055114 [VIPR1], 116040029 [VIPR2]).
- vipr1b group activates gnas group, gnai3 group and gna11b group.
- calca/116046825 [CALC] activates calcr.
- calcr activates gnas group, gnai3 group and gna11b group.
- Triiodothyronine activates itgav/itgb3a/116061369 [ITGB3].
- itgav/itgb3a/116061369 [ITGB3] activates plcb2 group and src/116051428 [SRC].
- Thyroxine activates itgav/itgb3a/116061369 [ITGB3].
- Calcitonin gene-related peptide 1/Calcitonin gene-related peptide 2 activates calcr.
- Estradiol-17beta activates esr1/esr2b/esr2a and gper1/116044348 [GPER1].
- gper1/116044348 [GPER1] activates gnas group.
- esr1/esr2b/esr2a activates src/116051428 [SRC].
- src/116051428 [SRC] activates pik3cb group.
- smad1/smad5/smad9 activates smad4a/smad10a/116056835 [SMAD4].
- pth4/pthlha/116038619 [PTHLH] activates pth1r/pth3r.
- pth1r/pth3r activates gna11b group and gnas group.
- thpo activates mpl.
- mpl activates jak2a/jak2b.
- adipor2/adipor1a activates appl1.
- appl1 activates stk11.
- lepr activates jak2a/jak2b.

Genes:
- calca (116034047): calcitonin/calcitonin-related polypeptide, alpha isoform X1 [K12332]
- 116034132: corticotropin-releasing hormone [K05256]
- smad1 (116034333): mothers against decapentaplegic homolog 1 [K04676]
- ghrb (116034736): growth hormone receptor b isoform X1 [K05080]
- 116034786: atrial natriuretic peptide receptor 2 [K12324; EC 4.6.1.2]
- pmchl (116034793): pro-melanin-concentrating hormone, like [K05229]
- adra1ab (116034858): alpha-1A adrenergic receptor [K04135]
- jak2a (116034923): tyrosine-protein kinase JAK2a isoform X1 [K04447; EC 2.7.10.2]
- drd5a (116034940): D(1B) dopamine receptor [K05840]
- smad4a (116034988): mothers against decapentaplegic homolog 4a [K04501]
- bmpr1bb (116035056): bone morphogenetic protein receptor, type IBb isoform X1 [K13578; EC 2.7.11.30]
- 116035061: prolactin-releasing peptide receptor-like [K04314]
- crhr1 (116035212): corticotropin-releasing factor receptor 1 isoform X1 [K04578]
- ccka (116035303): cholecystokinin a [K05226]
- 116035336: hepcidin [K23106]
- 116035337: hepcidin [K23106]
- 116035338: hepcidin [K23106]
- 116035345: hepcidin [K23106]
- 116035346: hepcidin [K23106]
- trhra (116035358): thyrotropin-releasing hormone receptor [K04282]
- 116035363: hepcidin [K23106]
- 116035364: hepcidin [K23106]
- 116035392: urocortin 2/3 [K05257]
- 116035426: melanocortin receptor 5-like [K04203]
- mc2r (116035428): adrenocorticotropic hormone receptor [K04200]
- 116035468: gonadotropin-releasing hormone II receptor-like [K04280]
- thrb (116035514): thyroid hormone receptor beta isoform X1 [K08362]
- plcb2 (116035628): 1-phosphatidylinositol 4,5-bisphosphate phosphodiesterase beta-2 isoform X2 [K05858; EC 3.1.4.11]
- cga (116035667): glycoprotein hormones alpha chain isoform X1 [K08522]
- smad10a (116035687): mothers against decapentaplegic homolog 4 isoform X1 [K04501]
- prlh2r (116035809): prolactin releasing hormone 2 receptor [K04314]
- oprd1a (116035861): opioid receptor, delta 1a [K04213]
- drd4a (116036286): dopamine receptor D4a [K04147]
- avpr2b.1 (116036467): oxytocin receptor [K04228]
- smad5 (116036484): mothers against decapentaplegic homolog 5 [K16790]
- agtr2 (116036599): type-2 angiotensin II receptor [K04167]
- dio2 (116036769): type II iodothyronine deiodinase [K17904; EC 1.21.99.4]
- esr2b (116036816): estrogen receptor 2b [K08551]
- 116037077: beta-2 adrenergic receptor-like [K04142]
- drd1b (116037092): dopamine receptor D1b [K04144]
- smad9 (116037129): mothers against decapentaplegic homolog 9 [K16791]
- 116037213: Rap guanine nucleotide exchange factor 4 [K04351]
- ghrh (116037223): somatoliberin [K05260]
- pik3r2 (116037246): phosphatidylinositol 3-kinase regulatory subunit beta isoform X1 [K02649]
- stk11 (116037249): serine/threonine-protein kinase STK11 isoform X1 [K07298; EC 2.7.11.1]
- adcy7 (116037616): adenylate cyclase type 7 isoform X1 [K08047; EC 4.6.1.1]
- gnb5b (116037627): guanine nucleotide-binding protein subunit beta-5b [K04539]
- 116037646: putative gonadotropin-releasing hormone II receptor [K04280]
- prlh2 (116037863): prolactin releasing hormone 2 [K05269]
- crhb (116037878): corticotropin releasing hormone b [K05256]
- drd3 (116037971): D(3) dopamine receptor isoform X1 [K04146]
- vipr1b (116038031): vasoactive intestinal polypeptide receptor 1b [K04589]
- 116038100: phosphatidylinositol-4,5-bisphosphate 3-kinase catalytic subunit alpha/beta/delta [K00922; EC 2.7.1.153]
- ghrhrb (116038115): pituitary adenylate cyclase-activating polypeptide type I receptor [K04589]
- 116038182: adenylate cyclase 1 [K08041; EC 4.6.1.1]
- 116038421: rho-related GTP-binding protein RhoA-D [K04513]
- igf2b (116038464): insulin-like growth factor 2b [K13769]
- gnb5a (116038514): guanine nucleotide-binding protein subunit beta-5a [K04539]
- 116038578: prolactin [K05439]
- 116038619: parathyroid hormone-related hormone [K22608]
- 116038669: solute carrier organic anion transporter family member 1C1-like isoform X3 [K08747]
- avpr1aa (116038725): arginine vasopressin receptor 1Aa [K04226]
- gnrhr4 (116038779): gonadotropin releasing hormone receptor 4 [K04280]
- pik3cb (116038947): phosphatidylinositol 4,5-bisphosphate 3-kinase catalytic subunit beta isoform [K00922; EC 2.7.1.153]
- lepr (116039135): leptin receptor [K05062]
- nppal (116039141): natriuretic peptide A-like [K12336]
- nppa (116039183): natriuretic peptides A [K12334]
- mpl (116039196): thrombopoietin receptor [K05082]
- avpr2aa (116039203): vasopressin V2 receptor [K04228]
- 116039341: adenylate cyclase 6 [K08046; EC 4.6.1.1]
- adra2c (116039692): alpha-2C adrenergic receptor [K04140]
- avpr2l (116039786): arginine vasopressin receptor 2, like [K04228]
- plcb3 (116039890): 1-phosphatidylinositol 4,5-bisphosphate phosphodiesterase beta-3 [K05858; EC 3.1.4.11]
- gipr (116039916): gastric inhibitory polypeptide receptor [K04580]
- 116040029: vasoactive intestinal polypeptide receptor 2-like [K04590]
- mc4r (116040068): melanocortin receptor 4 [K04202]
- trhr2 (116040244): thyrotropin releasing hormone receptor 2 [K04282]
- slc16a10 (116040320): monocarboxylate transporter 10 [K08187]
- 116040592: D(1) dopamine receptor-like [K04144]
- gnas (116040638): guanine nucleotide-binding protein G(s) subunit alpha [K04632]
- gnb1a (116040653): guanine nucleotide-binding protein G(I)/G(S)/G(T) subunit beta-1 [K04536]
- 116040726: proenkephalin-A-like [K18832]
- rhoab (116040854): rho-related GTP-binding protein RhoA-B [K04513]
- gnai3 (116040886): guanine nucleotide-binding protein G(i) subunit alpha [K04630]
- pik3cd (116040928): phosphatidylinositol 4,5-bisphosphate 3-kinase catalytic subunit delta isoform isoform X1 [K00922; EC 2.7.1.153]
- adcy2b (116041211): adenylate cyclase type 2b isoform X1 [K08042; EC 4.6.1.1]
- cckb (116041265): cholecystokinin [K05226]
- 116041479: thyrotropin receptor-like [K04249]
- 116041528: guanine nucleotide-binding protein G(i) subunit alpha-2-like [K04630]
- 116041618: rho-related GTP-binding protein RhoA-B [K04513]
- ghrl (116041700): ghrelin/obestatin prepropeptide [K05254]
- oxtra (116041735): oxytocin receptor [K04229]
- 116041737: vasopressin V2 receptor-like [K04228]
- 116041828: alpha-2A adrenergic receptor [K04139]
- plcb1l (116041939): phosphatidylinositol phospholipase C, beta [K05858; EC 3.1.4.11]
- tshr (116041966): thyrotropin receptor [K04249]
- prl2 (116042077): prolactin 2 [K05439]
- epoa (116042304): erythropoietin isoform X1 [K05437]
- si:ch211-286b5.5 (116042587): guanine nucleotide-binding protein G(I)/G(S)/G(O) subunit gamma-5 [K04545]
- gna12a (116042660): guanine nucleotide-binding protein subunit alpha-12a [K04346]
- mchr1a (116042778): melanin-concentrating hormone receptor 1 [K04320]
- adcy9a (116042792): adenylate cyclase type 9 isoform X1 [K08049; EC 4.6.1.1]
- gcgrb (116042805): glucagon receptor [K04583]
- prkacab (116042812): cAMP-dependent protein kinase catalytic subunit alpha [K04345; EC 2.7.11.11]
- sst3b (116042866): somatostatin receptor type 5 [K04219]
- adra2a (116042894): alpha-2A adrenergic receptor [K04138]
- 116042980: cholecystokinin [K05226]
- sstr5 (116043067): somatostatin-like receptor F_48D10.1 [K04221]
- slc40a1 (116043145): solute carrier family 40 member 1 [K14685]
- cckar (116043272): cholecystokinin receptor type A [K04194]
- fshb (116043388): gonadotropin subunit beta-1 [K05251]
- 116043636: thyrotropin-releasing hormone receptor-like [K04282]
- src (116043666): proto-oncogene tyrosine-protein kinase Src isoform X1 [K05704; EC 2.7.10.2]
- rapgef3 (116043746): rap guanine nucleotide exchange factor 3 isoform X1 [K08014]
- sstr1b (116043858): somatostatin receptor type 1 [K04217]
- smtla (116043900): somatolactin alpha [K05438]
- vipr2 (116043983): vasoactive intestinal polypeptide receptor 2 isoform X1 [K04590]
- 116044348: G-protein coupled estrogen receptor 1-like [K04246]
- ramp1 (116044469): receptor activity-modifying protein 1 isoform X1 [K08447]
- 116044513: glucagon [K05259]
- irs2a (116044568): insulin receptor substrate 2a isoform X1 [K07187]
- cckbra (116044583): cholecystokinin receptor isoform X1 [K04194]
- adcy8 (116044740): adenylate cyclase type 8 isoform X1 [K08048; EC 4.6.1.1]
- 116044757: proopiomelanocortin [K05228]
- 116044846: growth hormone receptor [K05080]
- 116044861: receptor activity-modifying protein 1-like [K08447]
- gna13b (116045102): guanine nucleotide-binding protein subunit alpha-13b [K04639]
- 116045350: delta-type opioid receptor-like [K04214]
- igf1ra (116045678): insulin-like growth factor 1a receptor isoform X1 [K05087; EC 2.7.10.1]
- 116045807: phosphoinositide-3-kinase regulatory subunit alpha/beta/delta [K02649]
- insra (116045912): insulin receptor a [K04527; EC 2.7.10.1]
- oprk1 (116045955): kappa-type opioid receptor [K04214]
- pth1r (116045964): parathyroid hormone/parathyroid hormone-related peptide receptor [K04585]
- prkacbb (116046015): protein kinase, cAMP-dependent, catalytic, beta b isoform X1 [K04345; EC 2.7.11.11]
- 116046040: adenylate cyclase 1 [K08041; EC 4.6.1.1]
- thpo (116046091): thrombopoietin isoform X1 [K06854]
- 116046126: phosphatidylinositol-4,5-bisphosphate 3-kinase catalytic subunit alpha/beta/delta [K00922; EC 2.7.1.153]
- crhr2 (116046225): corticotropin-releasing factor receptor 2 [K04579]
- 116046247: guanine nucleotide-binding protein G(I)/G(S)/G(O) subunit gamma-5-like [K04542]
- 116046249: vasoactive intestinal polypeptide receptor 1-like [K04589]
- 116046302: receptor activity-modifying protein 3-like [K08449]
- gnb3b (116046416): guanine nucleotide-binding protein G(I)/G(S)/G(T) subunit beta-3b [K07825]
- gnao1a (116046502): guanine nucleotide binding protein (G protein), alpha activating activity polypeptide O, a isoform X1 [K04534]
- itgav (116046614): integrin alpha-V [K06487]
- epor (116046773): erythropoietin receptor [K05079]
- 116046825: calcitonin [K12332]
- irs2b (116046847): insulin receptor substrate 2 [K07187]
- cckbrb (116046897): cholecystokinin receptor [K04194]
- sstr2a (116046901): somatostatin receptor type 2 [K04218]
- 116046909: somatostatin receptor type 2 [K04218]
- pnocb (116046997): prepronociceptin b [K25696]
- trhrb (116047147): thyrotropin-releasing hormone receptor b [K04282]
- 116047629: receptor activity-modifying protein 1-like [K08447]
- si:dkey-202l22.3 (116047749): 7 transmembrane receptor domain-containing protein [K04314]
- pth4 (116047825): parathyroid hormone 4 [K22608]
- 116047909: arg8-vasotocin receptor-like [K04226]
- drd2a (116047966): dopamine receptor D2a [K04145]
- 116048288: solute carrier organic anion transporter family member 1C1-like isoform X1 [K08747]
- rapgef4a (116048428): rap guanine nucleotide exchange factor 4 isoform X1 [K04351]
- mlnr (116048511): growth hormone secretagogue receptor type 1 [K05266]
- gucy2cb (116048739): heat-stable enterotoxin receptor [K12320; EC 4.6.1.2]
- gng12a (116048784): guanine nucleotide-binding protein G(I)/G(S)/G(O) subunit gamma-12a [K04347]
- si:ch73-335l21.1 (116048982): insulin receptor substrate 1-B [K16172]
- 116049034: alpha-2 adrenergic receptor [K04140]
- sst5 (116049057): somatostatin-1A [K05237]
- adcy2a (116049201): adenylate cyclase type 2 isoform X1 [K08042; EC 4.6.1.1]
- oprd1b (116049286): opioid receptor, delta 1b [K04213]
- 116049304: activin receptor type-1 isoform X2 [K04675; EC 2.7.11.30]
- si:ch211-254p10.2 (116049381): solute carrier family 40 member 1 [K14685]
- nppcl (116049699): C-type natriuretic peptide 1 [K12336]
- gnb3a (116049728): guanine nucleotide-binding protein G(I)/G(S)/G(T) subunit beta-3a [K07825]
- 116050373: cGMP-dependent protein kinase 2 [K19477; EC 2.7.11.12]
- npr3 (116050439): atrial natriuretic peptide receptor 3 [K12325]
- hcrtr2 (116050910): orexin receptor type 2 [K04239]
- appl1 (116051144): DCC-interacting protein 13-alpha [K08733]
- 116051173: guanine nucleotide-binding protein G(I)/G(S)/G(O) subunit gamma-4 [K04541]
- 116051206: hepcidin [K23106]
- si:ch211-220m17.5 (116051223): guanylin family protein [K25556]
- gnai2b (116051241): guanine nucleotide-binding protein G(i) subunit alpha-2b isoform X1 [K04630]
- gnb1b (116051270): guanine nucleotide binding protein (G protein), beta polypeptide 1b [K04536]
- 116051389: guanine nucleotide-binding protein G(s) subunit alpha-like [K04632]
- 116051428: proto-oncogene tyrosine-protein kinase Src-like isoform X1 [K05704; EC 2.7.10.2]
- rhoca (116051439): ras homolog family member Ca isoform X1 [K04513]
- 116051490: guanylate cyclase activator 2 [K25556]
- oxtrb (116051571): oxytocin receptor like [K04229]
- tshba (116051618): thyroid stimulating hormone subunit beta a [K05251]
- insb (116052062): preproinsulin b [K04526]
- adrb2a (116052070): adrenoceptor beta 2, surface a [K04142]
- lhcgr (116052122): lutropin-choriogonadotropic hormone receptor isoform X2 [K04248]
- adra1d (116052234): alpha-1D adrenergic receptor [K04137]
- slc16a2 (116052385): monocarboxylate transporter 8 [K08231]
- 116052925: thyroid hormone receptor alpha isoform X1 [K05547]
- prl (116052940): prolactin [K05439]
- 116053059: phosphoinositide-3-kinase regulatory subunit alpha/beta/delta [K02649]
- irs4b (116053173): insulin receptor substrate 2 [K07187]
- agtr1b (116053756): type-1 angiotensin II receptor [K04166]
- adrb3a (116053894): adrenoceptor beta 3a [K04143]
- prlhr2a (116053915): prolactin releasing hormone receptor 2a [K04314]
- oxt (116053970): oxytocin-neurophysin 1 isoform X1 [K05243]
- avp (116053972): arginine vasopressin [K05242]
- adra2b (116053979): alpha-2B adrenergic receptor [K04139]
- jak2b (116054059): tyrosine-protein kinase JAK2 [K04447; EC 2.7.10.2]
- prkg2 (116054106): cGMP-dependent protein kinase 2 isoform X1 [K19477; EC 2.7.11.12]
- nos1 (116054158): nitric oxide synthase, brain isoform X2 [K13240; EC 1.14.13.39]
- adra1aa (116054165): adrenoceptor alpha 1Aa [K04135]
- ghra (116054378): growth hormone receptor a [K05080]
- 116054582: solute carrier organic anion transporter family member 1C1-like [K08747]
- 116054583: solute carrier organic anion transporter family member 1C1-like isoform X1 [K08747]
- 116054584: islet amyloid polypeptide [K08039]
- 116055114: vasoactive intestinal polypeptide receptor-like [K04589]
- 116055147: cGMP-dependent protein kinase 1 isoform X1 [K07376; EC 2.7.11.12]
- 116055182: atrial natriuretic peptide receptor 2-like [K12324; EC 4.6.1.2]
- insrb (116055274): insulin receptor b [K04527; EC 2.7.10.1]
- 116055283: guanine nucleotide-binding protein subunit beta-4 isoform X1 [K04538]
- 116055305: guanine nucleotide-binding protein G(I)/G(S)/G(O) subunit gamma-5 [K04542]
- prkacba (116055353): protein kinase, cAMP-dependent, catalytic, beta a isoform X1 [K04345; EC 2.7.11.11]
- 116055356: alpha-2A adrenergic receptor-like [K04138]
- nppc (116055360): C-type natriuretic peptide [K12336]
- 116055393: guanine nucleotide-binding protein subunit alpha-15 [K04637]
- 116055441: guanine nucleotide-binding protein G(q) subunit alpha-like isoform X1 [K04635]
- gnrh3 (116055457): gonadotropin-releasing hormone 3 [K05252]
- sst1.1 (116055549): somatostatin 1, tandem duplicate 1 [K05237]
- sst1.2 (116055552): somatostatin 1.2 [K05237]
- 116055658: proopiomelanocortin [K05228]
- agt (116055721): angiotensinogen [K09821]
- 116055914: alpha-1A adrenergic receptor-like [K04136]
- 116056237: bone morphogenetic protein receptor type-1A isoform X1 [K04673; EC 2.7.11.30]
- oprm1 (116056253): mu-type opioid receptor isoform X1 [K04215]
- 116056393: D(1)-like dopamine receptor [K05840]
- gna14a (116056563): guanine nucleotide-binding protein subunit alpha-14 [K04636]
- 116056574: guanine nucleotide-binding protein G(q) subunit alpha [K04634]
- 116056635: phosphoinositide-3-kinase regulatory subunit alpha/beta/delta [K02649]
- bmpr1ba (116056716): bone morphogenetic protein receptor type-1B [K13578; EC 2.7.11.30]
- 116056835: mothers against decapentaplegic homolog 4 [K04501]
- pthlha (116056966): parathyroid hormone-like hormone a [K22608]
- pik3r3b (116056995): phosphoinositide-3-kinase, regulatory subunit 3b (gamma) isoform X2 [K02649]
- 116057032: putative gonadotropin-releasing hormone II receptor [K04280]
- pnoca (116057111): prepronociceptin [K25696]
- gng13a (116057222): guanine nucleotide-binding protein G(I)/G(S)/G(O) subunit gamma-13a [K04547]
- 116057296: insulin-like growth factor 1 receptor isoform X1 [K05087; EC 2.7.10.1]
- gna11b (116057356): guanine nucleotide-binding protein subunit alpha-11b isoform X1 [K04635]
- gng7 (116057395): guanine nucleotide-binding protein G(I)/G(S)/G(O) subunit gamma-7 [K04543]
- acvr1l (116057550): activin receptor type-1 [K04675; EC 2.7.11.30]
- 116057568: guanine nucleotide-binding protein G(I)/G(S)/G(O) subunit gamma-2 [K07826]
- ghsra (116057716): growth hormone secretagogue receptor a [K04284]
- 116057948: phosphatidylinositol phospholipase C, beta [K05858; EC 3.1.4.11]
- gng3 (116058272): guanine nucleotide-binding protein G(I)/G(S)/G(O) subunit gamma-3 [K04540]
- 116058511: gonadotropin-releasing hormone II receptor-like [K04280]
- pdyn (116058689): proenkephalin-B [K15840]
- igf3 (116058699): insulin-like growth factor 3 [K05459]
- rhoaa (116058705): rho-related GTP-binding protein RhoA-A [K04513]
- oprl1 (116059061): nociceptin receptor [K04216]
- 116059342: adenylate cyclase 9 [K08049; EC 4.6.1.1]
- 116059357: vasopressin V2 receptor-like isoform X1 [K04228]
- gper1 (116059411): G-protein coupled estrogen receptor 1 [K04246]
- 116059418: somatostatin receptor type 2-like [K04218]
- prkacaa (116059452): protein kinase, cAMP-dependent, catalytic, alpha, genome duplicate a isoform X1 [K04345; EC 2.7.11.11]
- gcgra (116059523): glucagon receptor [K04583]
- hcrt (116059575): orexin [K05246]
- 116059590: somatostatin receptor type 5-like isoform X1 [K04221]
- 116059592: guanine nucleotide-binding protein G(I)/G(S)/G(O) subunit gamma-12-like [K04347]
- stat5a (116059636): signal transducer and activator of transcription 5A isoform X1 [K11224]
- stat3 (116059637): signal transducer and activator of transcription 3 isoform X1 [K04692]
- ramp2 (116059674): receptor activity-modifying protein 2 isoform X1 [K08448]
- adipor2 (116060027): adiponectin receptor protein 2 [K07297]
- gnai1 (116060043): guanine nucleotide-binding protein G(i) subunit alpha-1 [K04630]
- igf1 (116060060): insulin-like growth factor I [K05459]
- pmch (116060134): pro-MCH isoform X1 [K05229]
- ucn3l (116060211): urocortin 3, like [K05257]
- nppcl2 (116060276): C-type natriuretic peptide 2 [K12336]
- ucn1 (116060326): urotensin 1 [K23142]
- 116060396: insulin [K04526]
- drd2l (116060489): dopamine receptor D2 like isoform X2 [K04145]
- mc1r (116060593): melanocyte-stimulating hormone receptor [K04199]
- hamp (116060601): hepcidin [K23106]
- gnao1b (116060644): guanine nucleotide binding protein (G protein), alpha activating activity polypeptide O, b [K04534]
- gngt2b (116060931): guanine nucleotide-binding protein G(I)/G(S)/G(O) subunit gamma-T2b [K04549]
- thrab (116061025): thyroid hormone receptor alpha isoform X1 [K05547]
- 116061103: guanine nucleotide-binding protein subunit alpha-13-like [K04639]
- 116061138: D(5)-like dopamine receptor [K05840]
- fshr (116061196): follicle-stimulating hormone receptor [K04247]
- 116061340: receptor activity-modifying protein 2-like isoform X1 [K08447]
- 116061369: integrin beta-3 [K06493]
- pth3r (116061374): parathyroid hormone 3 receptor [K04585]
- 116061376: corticotropin-releasing factor receptor 1-like isoform X1 [K04578]
- adrb1 (116061397): beta-1 adrenergic receptor [K04141]
- lhb (116061694): gonadotropin subunit beta-2 [K08521]
- 116061747: phosphatidylinositol phospholipase C, beta [K05858; EC 3.1.4.11]
- 116061787: vasoactive intestinal peptide [K05264]
- ins (116061955): insulin [K04526]
- trh (116062017): pro-thyrotropin-releasing hormone [K05253]
- 116062021: 5-hydroxytryptamine receptor 1-like [K04145]
- 116062135: thyrotropin subunit beta [K05251]
- 116062169: adenylate cyclase 6 [K08046; EC 4.6.1.1]
- 116062773: guanine nucleotide-binding protein G(q) subunit alpha-like isoform X1 [K04634]
- prlra (116062796): prolactin receptor a isoform X1 [K05081]
- pik3r1 (116062801): phosphatidylinositol 3-kinase regulatory subunit alpha isoform X1 [K02649]
- gng10 (116063044): guanine nucleotide-binding protein G(I)/G(S)/G(O) subunit gamma-10 [K04545]
- 116063082: guanine nucleotide-binding protein G(i) subunit alpha-1 [K04630]
- si:dkey-204f11.64 (116063320): guanine nucleotide-binding protein G(I)/G(S)/G(O) subunit gamma-5 [K04542]
- amh (116063453): muellerian-inhibiting factor isoform X1 [K04665]
- dio1 (116063484): type I iodothyronine deiodinase [K01562; EC 1.21.99.4]
- ghrhrl (116063486): growth hormone releasing hormone receptor, like [K04584]
- gng12b (116063513): LOW QUALITY PROTEIN: guanine nucleotide-binding protein G(I)/G(S)/G(O) subunit gamma-12 [K04347]
- gh1 (116063544): somatotropin [K05438]
- gng13b (116063796): guanine nucleotide-binding protein G(I)/G(S)/G(O) subunit gamma-13b [K04547]
- itgb3a (116063920): integrin beta-3a [K06493]
- 116063931: growth hormone secretagogue receptor type 1-like [K05266]
- sstr3a (116064015): somatostatin receptor type 5 [K04219]
- adra2db (116064328): alpha-2Db adrenergic receptor [K04140]
- drd1a (116064450): D(1) dopamine receptor [K04144]
- 116064454: alpha-1A adrenergic receptor-like [K04136]
- mchr2b (116064503): melanin-concentrating hormone receptor 2 [K05054]
- 116064516: atrial natriuretic peptide receptor 1-like [K12324; EC 4.6.1.2]
- 116064632: atrial natriuretic peptide receptor 1-like [K12323; EC 4.6.1.2]
- 116064881: hephaestin [K14735; EC 1.16.3.1]
- 116064885: hephaestin [K14735; EC 1.16.3.1]
- gng8 (116064894): guanine nucleotide-binding protein G(I)/G(S)/G(O) subunit gamma-8 [K04544]
- si:ch211-284e13.4 (116064954): insulin receptor substrate 1-B [K16172]
- gnb2 (116064964): guanine nucleotide-binding protein G(I)/G(S)/G(T) subunit beta-2 [K04537]
- gnrh2 (116065327): progonadoliberin-2 [K05252]
- gucy2ca (116065356): heat-stable enterotoxin receptor isoform X2 [K12320; EC 4.6.1.2]
- mchr1b (116065462): melanin-concentrating hormone receptor 1 [K04320]
- drd4-rs (116065893): dopamine receptor D4 related sequence [K04147]
- esr1 (116066218): estrogen receptor isoform X1 [K08550]
- 116066254: adenylate cyclase 3 [K08043; EC 4.6.1.1]
- si:dkey-206f10.1 (116066255): adenylate cyclase type 8 isoform X1 [K08048; EC 4.6.1.1]
- gcgb (116066258): glucagon b [K05259]
- 116066262: proopiomelanocortin [K05228]
- esr2a (116066349): estrogen receptor 2a isoform X1 [K08551]
- adipor1a (116066422): adiponectin receptor protein 1a [K07297]
- prkg3 (116066486): cGMP-dependent protein kinase 2 [K19477; EC 2.7.11.12]
- 116066597: adenylate cyclase 3 [K08043; EC 4.6.1.1]
- gngt1 (116066910): guanine nucleotide-binding protein G(T) subunit gamma-T1 [K04548]
- calcr (116066985): calcitonin gene-related peptide type 1 receptor [K04576]
- adcy5 (116067017): adenylate cyclase type 5 [K08045; EC 4.6.1.1]
- zgc:158659 (116067149): phosphatidylinositol 4,5-bisphosphate 3-kinase catalytic subunit alpha isoform isoform X2 [K00922; EC 2.7.1.153]
- 116067281: alpha-2Db adrenergic receptor-like [K04140]
- drd4b (116067285): dopamine receptor D4b [K04147]
- 116067487: signal transducer and activator of transcription 5B-like [K11224]
- 118493193: lutropin subunit beta [K08521]
- 118494100: alpha-1A adrenergic receptor-like [K04135]
- gip (118494309): gastric inhibitory polypeptide [K05258]

Compounds on the reference map, across all species:
L-Noradrenaline; 3',5'-Cyclic AMP; L-Adrenaline; 3',5'-Cyclic GMP; Estradiol-17beta; Thyroxine; Corticotropin; beta-Endorphin; Triiodothyronine; alpha-Melanotropin; Dopamine; Fe2+; Fe3+; Urodilatin; Glucagon-like peptide 1; Calcitonin gene-related peptide 1; Calcitonin gene-related peptide 2; beta-Melanotropin; gamma-Melanotropin

The pathway described above: Hormone signaling - Sander lucioperca (pikeperch)
KEGG pathway sluc04081
Class: Environmental Information Processing > Signaling molecules and interaction

Related pathways:
- Calcium signaling pathway
